Organism: Erysipelothrix rhusiopathiae ATCC 19414. Proteins placed by automatic annotation (unreviewed entries).

Member: tRNA (guanine(46)-N(7))-methyltransferase (EC 2.1.1.33). Genes: trmB (HMPREF0357_10137, E7FU31)
  guanosine(46) in tRNA + S-adenosyl-L-methionine = N(7)-methylguanosine(46) in tRNA + S-adenosyl-L-homocysteine [RHEA:42708]

Pathway: N(7)-methylguanine-tRNA biosynthesis (trna modification) in Erysipelothrix rhusiopathiae ATCC 19414.
